Gluconeogenesis in Chitinophaga cymbidii

Class: Carbohydrate biosynthesis. Proteins placed by automatic annotation (unreviewed entries).

Member: pyruvate, water dikinase (EC 2.7.9.2). Genes: CCY01nite_32550 (A0A512RMR8), CCY01nite_38870 (A0A512RPL0)
  pyruvate + ATP + H2O = phosphoenolpyruvate + AMP + phosphate + 2 H(+) [RHEA:11364]
Member: glucose-6-phosphate isomerase (EC 5.3.1.9). Genes: pgi (CCY01nite_48780, A0A512RSE0)
  alpha-D-glucose 6-phosphate = beta-D-fructose 6-phosphate [RHEA:11816]
Member: triose-phosphate isomerase (EC 5.3.1.1). Genes: tpiA (CCY01nite_30850, A0A512RM91)
  D-glyceraldehyde 3-phosphate = dihydroxyacetone phosphate [RHEA:18585]
Member: phosphoenolpyruvate carboxykinase (ATP) (EC 4.1.1.49). Genes: pckA1 (CCY01nite_22640, A0A512RJZ1)
  oxaloacetate + ATP = phosphoenolpyruvate + ADP + CO2 [RHEA:18617]
Member: pyruvate carboxylase (EC 6.4.1.1). Genes: pyc (CCY01nite_49060, A0A512RSG9)
  hydrogencarbonate + pyruvate + ATP = oxaloacetate + ADP + phosphate + H(+) [RHEA:20844]
